# Pantothenate and CoA biosynthesis - Micromonospora craniellae
KEGG pathway mcra00770
Organism: Micromonospora craniellae (Prokaryotes > Bacteria > Actinomycetota > Micromonospora)
Derived from the reference map by orthology, which does not show that the pathway is active here.
Class: Metabolism > Metabolism of cofactors and vitamins

[Coenzyme A biosynthesis, pantothenate => CoA (module M00120, complete in this genome)]
1. Pantothenate => D-4'-Phosphopantothenate. ATP + Pantothenate <=> ADP + D-4'-Phosphopantothenate (R03018, EC 2.7.1.33). Catalysed by type III pantothenate kinase: ID554_17390.
2. D-4'-Phosphopantothenate => (R)-4'-Phosphopantothenoyl-L-cysteine. CTP + D-4'-Phosphopantothenate + L-Cysteine <=> CMP + Diphosphate + (R)-4'-Phosphopantothenoyl-L-cysteine (R04231, EC 6.3.2.5). Catalysed by phosphopantothenoylcysteine decarboxylase / phosphopantothenate---cysteine ligase: coaBC (ID554_02055).
3. (R)-4'-Phosphopantothenoyl-L-cysteine => Pantetheine 4'-phosphate. (R)-4'-Phosphopantothenoyl-L-cysteine <=> Pantetheine 4'-phosphate + CO2 (R03269, EC 4.1.1.36). Catalysed by phosphopantothenoylcysteine decarboxylase / phosphopantothenate---cysteine ligase: coaBC.
4. Pantetheine 4'-phosphate <=> Dephospho-CoA. ATP + Pantetheine 4'-phosphate <=> Diphosphate + Dephospho-CoA (R03035, EC 2.7.7.3). Catalysed by pantetheine-phosphate adenylyltransferase: coaD (ID554_05155).
5. Dephospho-CoA => CoA. ATP + Dephospho-CoA <=> ADP + CoA (R00130, EC 2.7.1.24). Catalysed by dephospho-CoA kinase: ID554_24465.

[Pantothenate biosynthesis, valine/L-aspartate => pantothenate (module M00119, partly present)]
1. L-Valine <=> 3-Methyl-2-oxobutanoic acid. L-Valine + 2-Oxoglutarate <=> 3-Methyl-2-oxobutanoic acid + L-Glutamate (R01214, EC 2.6.1.42). Catalysed by branched-chain amino acid aminotransferase: ID554_05420.
2. 3-Methyl-2-oxobutanoic acid => 2-Dehydropantoate. 5,10-Methylenetetrahydrofolate + 3-Methyl-2-oxobutanoic acid + H2O <=> Tetrahydrofolate + 2-Dehydropantoate (R01226, EC 2.1.2.11). Catalysed by 3-methyl-2-oxobutanoate hydroxymethyltransferase: panB (ID554_23235).
3. 2-Dehydropantoate <=> (R)-Pantoate. Reaction R02472. No gene is listed for this step.
4. New starting compound: L-Aspartate => beta-Alanine. L-Aspartate <=> beta-Alanine + CO2 (R00489, EC 4.1.1.11). Catalysed by aspartate 1-decarboxylase: ID554_15090, ID554_17370.
5. (R)-Pantoate + beta-Alanine => Pantothenate. ATP + (R)-Pantoate + beta-Alanine <=> AMP + Diphosphate + Pantothenate (R02473, EC 6.3.2.1). Catalysed by pantoate--beta-alanine ligase: ID554_17365.

[Further reactions]
- 3-Aminopropanal => beta-Alanine. 3-Aminopropanal + NAD+ + H2O <=> beta-Alanine + NADH + H+ (R00904, EC 1.2.1.3). Catalysed by aldehyde dehydrogenase (NAD+): ID554_08765, ID554_29500, ID554_30555.
- CoA + Apo-[acyl-carrier protein] => Acyl-carrier protein + Adenosine 3',5'-bisphosphate. CoA + Apo-[acyl-carrier protein] <=> Adenosine 3',5'-bisphosphate + Acyl-carrier protein (R01625, EC 2.7.8.-). Catalysed by 4'-phosphopantetheinyl transferase: ID554_12125, ID554_15865, ID554_27805.
- Pyruvate => (S)-2-Acetolactate. (S)-2-Acetolactate + CO2 <=> 2 Pyruvate (R00226, EC 2.2.1.6). Catalysed by acetolactate synthase I/II/III large subunit: ID554_05455, ID554_28825, ID554_00310, ID554_30950; acetolactate synthase I/III small subunit: ilvN (ID554_05450).
- (S)-2-Acetolactate => (R)-2,3-Dihydroxy-3-methylbutanoate. (R)-2,3-Dihydroxy-3-methylbutanoate + NADP+ <=> (S)-2-Acetolactate + NADPH + H+ (R04439, EC 1.1.1.86). Catalysed by ketol-acid reductoisomerase: ilvC (ID554_05445).
- (R)-2,3-Dihydroxy-3-methylbutanoate => 3-Methyl-2-oxobutanoic acid. (R)-2,3-Dihydroxy-3-methylbutanoate <=> 3-Methyl-2-oxobutanoic acid + H2O (R04441, EC 4.2.1.9). Catalysed by dihydroxy-acid dehydratase: ilvD (ID554_05465).
- 5,6-Dihydrouracil => 3-Ureidopropionate. 5,6-Dihydrouracil + H2O <=> 3-Ureidopropionate (R02269, EC 3.5.2.2). Catalysed by dihydropyrimidinase: hydA (ID554_30070).
- 3-Ureidopropionate => beta-Alanine. 3-Ureidopropionate + H2O <=> beta-Alanine + CO2 + Ammonia (R00905, EC 3.5.1.6). Catalysed by beta-ureidopropionase: ID554_30060; beta-ureidopropionase / N-carbamoyl-L-amino-acid hydrolase: ID554_06100.
- Pantetheine => Pantetheine 4'-phosphate. ATP + Pantetheine <=> ADP + Pantetheine 4'-phosphate (R02971, EC 2.7.1.33). Catalysed by type III pantothenate kinase: ID554_17390.
- N-((R)-Pantothenoyl)-L-cysteine => (R)-4'-Phosphopantothenoyl-L-cysteine. ATP + N-((R)-Pantothenoyl)-L-cysteine <=> ADP + (R)-4'-Phosphopantothenoyl-L-cysteine (R04391, EC 2.7.1.33). Catalysed by type III pantothenate kinase: ID554_17390.

[Modules complete in this genome]
- Valine/isoleucine biosynthesis, pyruvate => valine / 2-oxobutanoate => isoleucine (M00019)
- Coenzyme A biosynthesis, pantothenate => CoA (M00120)
